Riboflavin metabolism - Flavivirga eckloniae
KEGG pathway fek00740
Organism: Flavivirga eckloniae (Prokaryotes > Bacteria > Bacteroidota > Flavivirga)
Projected from a reference pathway through KEGG orthologs, so not all of it need apply to this organism.
Class: Metabolism > Metabolism of cofactors and vitamins

[Riboflavin biosynthesis, plants and bacteria, GTP => riboflavin/FMN/FAD (module M00125, partly present)]
(1) GTP => 2,5-Diamino-6-(5-phospho-D-ribosylamino)pyrimidin-4(3H)-one. GTP + 4 H2O <=> Formate + 2,5-Diamino-6-(5-phospho-D-ribosylamino)pyrimidin-4(3H)-one + 2 Orthophosphate (R00425, EC 3.5.4.25). Catalysed by 3,4-dihydroxy 2-butanone 4-phosphate synthase / GTP cyclohydrolase II: ribB (C1H87_01870).
(2) 2,5-Diamino-6-(5-phospho-D-ribosylamino)pyrimidin-4(3H)-one => 5-Amino-6-(5'-phosphoribosylamino)uracil. 2,5-Diamino-6-(5-phospho-D-ribosylamino)pyrimidin-4(3H)-one + H2O <=> 5-Amino-6-(5'-phosphoribosylamino)uracil + Ammonia (R03459, EC 3.5.4.26). Catalysed by diaminohydroxyphosphoribosylaminopyrimidine deaminase / 5-amino-6-(5-phosphoribosylamino)uracil reductase: ribD (C1H87_03570).
(3) 5-Amino-6-(5'-phosphoribosylamino)uracil => 5-Amino-6-(5'-phospho-D-ribitylamino)uracil. 5-Amino-6-(5'-phospho-D-ribitylamino)uracil + NADP+ <=> 5-Amino-6-(5'-phosphoribosylamino)uracil + NADPH + H+ (R03458, EC 1.1.1.193). Catalysed by diaminohydroxyphosphoribosylaminopyrimidine deaminase / 5-amino-6-(5-phosphoribosylamino)uracil reductase: ribD.
(4) 5-Amino-6-(5'-phospho-D-ribitylamino)uracil => 5-Amino-6-(1-D-ribitylamino)uracil. Reaction R07280. No gene is listed for this step.
(5) New starting compound: D-Ribulose 5-phosphate => L-3,4-Dihydroxybutan-2-one 4-phosphate. D-Ribulose 5-phosphate <=> L-3,4-Dihydroxybutan-2-one 4-phosphate + Formate (R07281, EC 4.1.99.12). Catalysed by 3,4-dihydroxy 2-butanone 4-phosphate synthase / GTP cyclohydrolase II: ribB.
(6) 5-Amino-6-(1-D-ribitylamino)uracil + L-3,4-Dihydroxybutan-2-one 4-phosphate => 6,7-Dimethyl-8-(D-ribityl)lumazine. 5-Amino-6-(1-D-ribitylamino)uracil + L-3,4-Dihydroxybutan-2-one 4-phosphate <=> 6,7-Dimethyl-8-(D-ribityl)lumazine + 2 H2O + Orthophosphate (R04457, EC 2.5.1.78). Catalysed by 6,7-dimethyl-8-ribityllumazine synthase: C1H87_06395.
(7) 6,7-Dimethyl-8-(D-ribityl)lumazine => Riboflavin. 2 6,7-Dimethyl-8-(D-ribityl)lumazine <=> Riboflavin + 5-Amino-6-(1-D-ribitylamino)uracil (R00066, EC 2.5.1.9). Catalysed by riboflavin synthase: C1H87_12760.
(8) Riboflavin => FMN. ATP + Riboflavin <=> ADP + FMN (R00549, EC 2.7.1.26). Catalysed by riboflavin kinase / FMN adenylyltransferase: C1H87_13830.
(9) FMN => FAD. ATP + FMN <=> Diphosphate + FAD (R00161, EC 2.7.7.2). Catalysed by riboflavin kinase / FMN adenylyltransferase: C1H87_13830.

[Further reactions]
- Reduced FMN => Dimethylbenzimidazole. Reduced FMN + Oxygen <=> Dimethylbenzimidazole + D-Erythrose 4-phosphate + H2O (R09083, EC 1.13.11.79). Catalysed by 5,6-dimethylbenzimidazole synthase: bluB (C1H87_22350).
